One subsystem of EMBL GEMs Pseudonocardia spinosispora DSM 44797, a genome-scale metabolic model of Pseudonocardia spinosispora DSM 44797: 11 reactions and 16 genes.
The model file names no subsystems; reactions are grouped by the subsystem or pathway that their identifiers have in BiGG, VMH, KEGG or MetaCyc, so a group may be only a fragment of its pathway.

reaction | equation | compartment | EC | gene rule | PMID
Alanyl aminopeptidase (cys-gly) | Cys-Gly + H2O => L-Cysteine + Glycine | cytosol | 3.4.13.18 | WP_028932799.1 or WP_028938594.1 or WP_084216298.1 | -
Cysteine synthase  Thiosulfate | O-Acetyl-L-serine + Reduced thioredoxin + Thiosulfate <=> Acetate + L-Cysteine + H+ + Sulfite + Oxidized thioredoxin | cytosol | 2.5.1.47, 2.5.1.49, 4.2.99.8 | - | -
Cysteine Desulfhydrase | L-Cysteine + H2O => Hydrogen sulfide + Ammonium + Pyruvate | cytosol | 4.4.1.8 | WP_028934909.1 or WP_051342724.1 | -
Cysteine synthase | O-Acetyl-L-serine + Hydrogen sulfide => Acetate + L-Cysteine + H+ | cytosol | 2.5.1.65 | WP_028933057.1 or WP_028937411.1 | -
Cysteine desulfurase | L-Cysteine => L-Alanine + Sulfur | cytosol | - | WP_084216298.1 | -
Sulfate adenyltransferase | ATP + GTP + H2O + Sulfate => Adenosine 5'-phosphosulfate + GDP + Phosphate + Diphosphate | cytosol | 2.7.7.4 | WP_028937641.1 or (WP_028938689.1 and WP_051342750.1) | -
Adenylyl-sulfate kinase | Adenosine 5'-phosphosulfate + ATP => ADP + H+ + 3'-Phosphoadenylyl sulfate | cytosol | 2.7.1.25 | WP_028938689.1 and WP_051342750.1 | -
Phosphoadenylyl-sulfate reductase (thioredoxin) | 3'-Phosphoadenylyl sulfate + Reduced thioredoxin => 2 H+ + Adenosine 3',5'-bisphosphate + Sulfite + Oxidized thioredoxin | cytosol | 1.8.4.8 | WP_028937283.1 or WP_028938551.1 or WP_028938690.1 | -
3',5'-bisphosphate nucleotidase | H2O + Adenosine 3',5'-bisphosphate => AMP + Phosphate | cytosol | 3.1.3.7 | WP_028938020.1 | -
Serine O-acetyltransferase | Acetyl-CoA + L-Serine <=> O-Acetyl-L-serine + CoA | cytosol | 2.3.1.30 | WP_028932233.1 | -
O-acetyl-L-serine sulfhydrylase | O-Acetyl-L-serine + Thiosulfate => Acetate + S-Sulfo-L-cysteine | cytosol | 2.5.1.47 | WP_028937331.1 | -

Genes: WP_028938689.1, WP_051342750.1, WP_028932799.1, WP_028938594.1, WP_084216298.1, WP_028938020.1, WP_028934909.1, WP_051342724.1, WP_028933057.1, WP_028937411.1, WP_028937283.1, WP_028938551.1, WP_028938690.1, WP_028937641.1, WP_028932233.1, WP_028937331.1

Subsystem: Cysteine Metabolism